# Cytobacillus firmus CK19

Carbohydrate-active enzymes of this genome, by CAZy family (locus or protein name [GenBank protein]).
Taxonomy ID: 1399
Lineage: cellular organisms; Bacteria; Bacillati; Bacillota; Bacilli; Caryophanales; Bacillaceae; Cytobacillus
Glycoside Hydrolases (GH) in 31 proteins; GlycosylTransferases (GT) in 33 proteins; Carbohydrate Esterases (CE) in 13 proteins; Carbohydrate-Binding Modules (CBM) in 30 proteins

GH1 (1): LIS77_15175 (AscB) [USK37273.1]
GH3 (1): LIS77_16140 [USK37458.1]
GH4 (1): LIS77_12760 [USK36820.1]
GH13 (7): LIS77_07000 [USK40237.1]; LIS77_25660 [USK41565.1]; LIS77_10445 [USK40882.1]; LIS77_24210 [USK38943.1]; LIS77_07720 (TreC) [USK40371.1]; LIS77_07715 [USK40370.1]; LIS77_10450 [USK40883.1]
GH18 (2): LIS77_11040 [USK40994.1]; LIS77_11310 [USK41044.1]
GH18+CE4+GT2 (1): LIS77_15155 [USK37269.1]
GH23 (2): LIS77_10380 [USK40870.1]; LIS77_07320 [USK40299.1]
GH26 (1): LIS77_22995 [USK38714.1]
GH31 (1): LIS77_07005 [USK40238.1]
GH32 (1): LIS77_14215 [USK37094.1]
GH43+CBM91 (1): LIS77_10360 [USK40866.1]
GH170 (1): LIS77_22000 [USK38529.1]
GH171 (1): LIS77_16135 [USK37457.1]
GHnc (3): LIS77_24820 [USK41720.1]; LIS77_25850 [USK41596.1]; LIS77_12245 [USK41224.1]
GT2 (8): LIS77_22610 [USK38646.1]; LIS77_18135 [USK37827.1]; LIS77_12260 [USK41227.1]; LIS77_03950 [USK39692.1]; LIS77_12265 [USK41228.1]; LIS77_22150 [USK38558.1]; LIS77_13585 [USK36977.1]; LIS77_15795 [USK37392.1]
GT4 (9): LIS77_12255 [USK41226.1]; LIS77_22145 [USK38557.1]; LIS77_18645 [USK37921.1]; LIS77_11290 [USK41041.1]; LIS77_22920 (fragment) [USK38701.1]; LIS77_22935 [USK38704.1]; LIS77_22135 [USK38555.1]; LIS77_22140 [USK38556.1]; LIS77_17505 (BshA) [USK37706.1]
GT5 (1): LIS77_20780 (GlgA) [USK38324.1]
GT26 (1): LIS77_22545 [USK38635.1]
GT27 (1): LIS77_12250 [USK41225.1]
GT28 (2): LIS77_02305 [USK39406.1]; LIS77_08725 (MurG) [USK40558.1]
GT35 (1): LIS77_20775 [USK38323.1]
GT51 (4): LIS77_11450 [USK41072.1]; LIS77_23980 [USK38901.1]; LIS77_17430 [USK37695.1]; LIS77_06150 [USK40083.1]
GT119 (4): LIS77_21610 (RodA) [USK38454.1]; LIS77_01235 [USK39228.1]; LIS77_08720 (SpovE) [USK41386.1]; LIS77_08440 [USK40505.1]
GTnc (1): LIS77_22930 [USK38703.1]
CE4 (7): LIS77_11265 (fragment) [USK41036.1]; LIS77_00950 (PdaB) [USK39189.1]; LIS77_09465 [USK40701.1]; LIS77_03840 [USK39670.1]; LIS77_02315 [USK39408.1]; LIS77_05210 (PdaA) [USK39927.1]; LIS77_12800 [USK36828.1]
CE9 (3): LIS77_22010 (NagA) [USK38531.1]; LIS77_03080 (NagA) [USK39532.1]; LIS77_10085 (NagA) [USK40817.1]
CE14 (1): LIS77_17510 (Bshb1) [USK37707.1]
CEnc (1): LIS77_13870 [USK37028.1]
CBM32 (1): LIS77_10105 (fragment) [USK41398.1]
CBM34+GH13 (1): LIS77_06980 [USK40233.1]
CBM41+CBM41+CBM48+GH13 (1): LIS77_17155 (PulA) [USK41469.1]
CBM48+GH13 (1): LIS77_20795 (GlgB) [USK38327.1]
CBM50 (11): LIS77_23305 [USK38774.1]; LIS77_07895 [USK40404.1]; LIS77_08170 [USK40455.1]; LIS77_24660 [USK39022.1]; LIS77_17805 [USK37762.1]; LIS77_06700 [USK40181.1]; LIS77_19620 (SpoviD) [USK38106.1]; LIS77_11665 (SafA) [USK41112.1]; LIS77_19465 (SafA) [USK38076.1]; LIS77_08530 [USK40522.1]; LIS77_12825 [USK36832.1]
CBM50+CBM50 (6): LIS77_23645 [USK38838.1]; LIS77_23485 [USK38807.1]; LIS77_11505 [USK41082.1]; LIS77_17840 [USK37769.1]; LIS77_18590 [USK37910.1]; LIS77_13060 [USK36877.1]
CBM50+CBM50+CBM50 (2): LIS77_23060 [USK38727.1]; LIS77_10615 [USK40914.1]
CBM50+CBM50+GH18 (2): LIS77_11465 [USK41075.1]; LIS77_00115 [USK39058.1]
CBM66+GH73+GH73 (1): LIS77_22555 [USK38637.1]
CBM68+CBM48+GH13 (1): LIS77_20450 (PulA) [USK38261.1]